One subsystem of AGORA2 Neisseria subflava NJ9703, a genome-scale metabolic model of Neisseria subflava NJ9703, version 2.01: 11 reactions and 19 genes.
Reactions are grouped by the subsystem they have in other AGORA2 strains.

1. Carbamoyl-Phosphate Synthase (Glutamine-Hydrolysing), EC 6.3.5.5
   2 ATP + L-glutamine + H2O + Bicarbonate => 2 ADP + Carbamoyl phosphate + L-glutamate + 2 H+ + phosphate  (cytoplasm)
   Genes: 546268.4.84_4.peg or 546268.4.87_1.peg

2. aspartate carbamoyltransferase, EC 2.1.3.2
   L-aspartate + Carbamoyl phosphate => N-Carbamoyl-L-aspartate + H+ + phosphate  (cytoplasm)
   Genes: 546268.4.1352_5.peg

3. Dihydroorotase, EC 3.5.2.3
   (S)-dihydroorotate + H2O <=> N-Carbamoyl-L-aspartate + H+  (cytoplasm)
   Genes: 546268.4.672_6.peg

4. CTP Synthase (Glutamine), EC 6.3.4.2
   ATP + L-glutamine + H2O + UTP => ADP + CTP + L-glutamate + 2 H+ + phosphate  (cytoplasm)
   Genes: 546268.4.666_19.peg

5. dihydoorotic acid dehydrogenase (quinone8), EC 1.3.5.2
   (S)-dihydroorotate + Ubiquinone-8 => Orotate + Ubiquinol-8  (cytoplasm)
   Genes: 546268.4.316_7.peg or 546268.4.317_7.peg

6. Orotidine-5-phosphate pyrophosphate phosphoribosyltransferase, EC 2.4.2.10
   Orotate + 5-Phospho-alpha-D-ribose 1-diphosphate => Orotidine 5-phosphate + Diphosphate  (cytoplasm)
   Genes: 546268.4.1475_13.peg

7. Orotidine-5-Phosphate Decarboxylase, EC 4.1.1.23
   H+ + Orotidine 5-phosphate => CO2 + UMP  (cytoplasm)
   Genes: 546268.4.1994_14.peg

8. dihydroorotic acid (menaquinone-8), EC 1.3.5.2
   (S)-dihydroorotate + Menaquinone 8 => Menaquinol 8 + Orotate  (cytoplasm)
   Genes: 546268.4.316_7.peg or 546268.4.317_7.peg

9. Fumarate dependent DHORD, EC 1.3.98.1
   (S)-dihydroorotate + Fumarate => Orotate + Succinate  (cytoplasm)
   Genes: 546268.4.1541_9.peg

10. thymidine kinase GTPThymidine, EC 2.7.1.21
   GTP + Thymidine => dTMP + GDP + H+  (cytoplasm)

11. yUMP synthetase, EC 4.2.1.70
   alpha-D-Ribose 5-phosphate + uracil <=> H2O + Pseudouridine 5-phosphate  (cytoplasm)
   Genes: (g.2187.peg.1039 and (g.2187.peg.2097 or g.2187.peg.434)) or (g.2187.peg.2244 and g.2187.peg.34 and g.2187.peg.1480 and g.2187.peg.918 and unknown gene and (g.2187.peg.540 or g.2187.peg.340))

Subsystem: Pyrimidine synthesis